# Cell cycle organisation > mitosis and meiosis > meiotic recombination > meiotic crossover > RTR Holliday junction dissolution complex

Organism: Asparagus officinalis
Source: MapMan bin assignment (PLAZA 5.0)

Cell cycle organisation > mitosis and meiosis > meiotic recombination > meiotic crossover > RTR Holliday junction dissolution complex > helicase component RecQ4A (1):
evm.TU.AsparagusV1_09.722.V1.1

Cell cycle organisation > mitosis and meiosis > meiotic recombination > meiotic crossover > RTR Holliday junction dissolution complex > topoisomerase component TOP3-alpha (1):
evm.TU.AsparagusV1_03.2816.V1.1

Cell cycle organisation > mitosis and meiosis > meiotic recombination > meiotic crossover > RTR Holliday junction dissolution complex > non-catalytic component RMI1 (1):
evm.TU.AsparagusV1_02.1115.V1.1

Cell cycle organisation > mitosis and meiosis > meiotic recombination > meiotic crossover > RTR Holliday junction dissolution complex > non-catalytic accessory component RMI2 (1):
evm.TU.AsparagusV1_05.5.V1.1

Identifier: 13.3.5.5.3
Parent bin: Cell cycle organisation > mitosis and meiosis > meiotic recombination > meiotic crossover
Child terms with annotated genes: Cell cycle organisation > mitosis and meiosis > meiotic recombination > meiotic crossover > RTR Holliday junction dissolution complex > helicase component RecQ4A (1); Cell cycle organisation > mitosis and meiosis > meiotic recombination > meiotic crossover > RTR Holliday junction dissolution complex > topoisomerase component TOP3-alpha (1); Cell cycle organisation > mitosis and meiosis > meiotic recombination > meiotic crossover > RTR Holliday junction dissolution complex > non-catalytic component RMI1 (1); Cell cycle organisation > mitosis and meiosis > meiotic recombination > meiotic crossover > RTR Holliday junction dissolution complex > non-catalytic accessory component RMI2 (1)
